Organism: Actinokineospora terrae. Proteins placed by automatic annotation (unreviewed entries).

Sub-pathway: heme O from protoheme
Step 1 of 1: heme o synthase (EC 2.5.1.141). Genes: ctaB (SAMN04487818_108135, A0A1H9V7X1)
  heme b + (2E,6E)-farnesyl diphosphate + H2O = Fe(II)-heme o + diphosphate [RHEA:28070]

Pathway: heme O biosynthesis (porphyrin-containing compound metabolism) in Actinokineospora terrae.
